Organism: Enterocloster clostridioformis. Proteins placed by automatic annotation (unreviewed entries).

Sub-pathway: UDP-alpha-D-glucuronate from UDP-alpha-D-glucose
Step 1 of 1: UDP-glucose 6-dehydrogenase (EC 1.1.1.22). Genes: ugd_1 (NCTC11224_01241, A0A2X2TVT1), ugd_3 (NCTC11224_05615, A0A2X2UQB4)
  UDP-alpha-D-glucose + 2 NAD(+) + H2O = UDP-alpha-D-glucuronate + 2 NADH + 3 H(+) [RHEA:23596]

Pathway: UDP-alpha-D-glucuronate biosynthesis (nucleotide-sugar biosynthesis) in Enterocloster clostridioformis.
